A KEGG organism pathway
Organism: Aminipila butyrica (Prokaryotes > Bacteria > Clostridia > Aminipila)
The steps and any description are KEGG's general ones. This genome's genes are matched to them by orthology.

Reactions
- 4-Hydroxy-2-oxopentanoate => Acetaldehyde + Pyruvate. Acetaldehyde + Pyruvate <=> 4-Hydroxy-2-oxopentanoate (R00750, EC 4.1.3.39). Catalysed by 4-hydroxy 2-oxovalerate aldolase: Ami103574_02075.
- (S)-3-Hydroxybutanoyl-CoA => Acetoacetyl-CoA. (S)-3-Hydroxybutanoyl-CoA + NADP+ <=> Acetoacetyl-CoA + NADPH + H+ (R01976, EC 1.1.1.157). Catalysed by 3-hydroxybutyryl-CoA dehydrogenase: Ami103574_00430, Ami103574_00890, Ami103574_02145, Ami103574_06355, Ami103574_09550.
- Acetoacetyl-CoA => Acetyl-CoA. 2 Acetyl-CoA <=> CoA + Acetoacetyl-CoA (R00238, EC 2.3.1.9). Catalysed by acetyl-CoA C-acetyltransferase: Ami103574_00855, Ami103574_04925, Ami103574_14260, Ami103574_15495.
- Glutaconyl-1-CoA => Crotonoyl-CoA. Glutaconyl-1-CoA <=> Crotonoyl-CoA + CO2 (R03028, EC 1.3.8.6, 7.2.4.5). Catalysed by glutaconyl-CoA/methylmalonyl-CoA decarboxylase subunit gamma: Ami103574_13740.

Name of this pathway: Benzoate degradation - Aminipila butyrica
KEGG pathway abut00362
Class: Metabolism > Xenobiotics biodegradation and metabolism
